Pathway: Glycerolipid metabolism - Ruania alkalisoli
KEGG pathway halt00561
Organism: Ruania alkalisoli (Prokaryotes > Bacteria > Actinomycetota > Ruania)
Derived from the reference map by orthology, which does not show that the pathway is active here.
Class: Metabolism > Lipid metabolism

Reactions
  1-Acyl-sn-glycerol 3-phosphate => Phosphatidate. Phosphatidate + CoA <=> 1-Acyl-sn-glycerol 3-phosphate + Acyl-CoA (R02241, EC 2.3.1.51). Catalysed by 1-acyl-sn-glycerol-3-phosphate acyltransferase: IM660_00965, IM660_09210.
  sn-Glycerol 3-phosphate => Glycerol. sn-Glycerol 3-phosphate + H2O <=> Glycerol + Orthophosphate (R00841, EC 3.1.3.21). Catalysed by glycerol-1-phosphatase: IM660_08310.
  Glycerol => sn-Glycerol 3-phosphate. ATP + Glycerol <=> ADP + sn-Glycerol 3-phosphate (R00847, EC 2.7.1.30). Catalysed by glycerol kinase: glpK (IM660_15855), glpK (IM660_18065), glpK (IM660_18075), IM660_17695.
  1,2-Diacyl-sn-glycerol => Phosphatidate. ATP + 1,2-Diacyl-sn-glycerol <=> ADP + Phosphatidate (R02240, EC 2.7.1.107). Catalysed by diacylglycerol kinase (ATP): IM660_02465, IM660_06585, IM660_09695.
  Digalactosyl-diacylglycerol => 1,2-Diacyl-3-beta-D-galactosyl-sn-glycerol. Digalactosyl-diacylglycerol + H2O <=> 1,2-Diacyl-3-beta-D-galactosyl-sn-glycerol + D-Galactose (R04470, EC 3.2.1.22). Catalysed by alpha-galactosidase: melA (IM660_11755); alpha-galactosidase: IM660_12630, IM660_13020.
  Glycerone => Glycerone phosphate. Phosphoenolpyruvate + Glycerone <=> Pyruvate + Glycerone phosphate (R01012, EC 2.7.1.121). Catalysed by phosphoenolpyruvate---glycerone phosphotransferase subunit DhaK: dhaK (IM660_07315); phosphoenolpyruvate---glycerone phosphotransferase subunit DhaL: dhaL (IM660_07320); phosphoenolpyruvate---glycerone phosphotransferase subunit DhaM: dhaM (IM660_07325).
  D-Glyceraldehyde <=> D-Glycerate. D-Glyceraldehyde + NAD+ + H2O <=> D-Glycerate + NADH + H+ (R01752, EC 1.2.1.3). Catalysed by aldehyde dehydrogenase (NAD+): IM660_05595.
  D-Glycerate => 2-Phospho-D-glycerate. D-Glycerate + ATP <=> 2-Phospho-D-glycerate + ADP (R08572, EC 2.7.1.165). Catalysed by glycerate 2-kinase: IM660_10520, IM660_11930, IM660_12960.

Compounds on the reference map, across all species
UDP-glucose; Acyl-CoA; sn-Glycerol 3-phosphate; D-Glucose 1-phosphate; Glycerone phosphate; Glycerol; Fatty acid; Acyl-[acyl-carrier protein]; Glycerone; 3-Phospho-D-glycerate; D-Glycerate; Phosphatidate; Triacylglycerol; D-Glyceraldehyde; 2-Phospho-D-glycerate; 1,2-Diacyl-sn-glycerol; 1-Acyl-sn-glycerol 3-phosphate; 3-Hydroxypropanal; 1-Acylglycerol; Acyl phosphate; Propane-1,3-diol; 1,2-Diacyl-3-beta-D-galactosyl-sn-glycerol; 3-D-Glucosyl-1,2-diacylglycerol; 2-Acyl-3-O-(beta-D-galactosyl)-sn-glycerol; 1,2-Diacyl-3-[3-(alpha-D-N-acetylneuraminyl)-beta-D-galactosyl]-sn-glycerol; 3-beta-D-Galactosyl-sn-glycerol; Digalactosyl-diacylglycerol; Acyl1-monogalactosyl-diacylglycerol; Diglucosyldiacylglycerol; Glycerophosphoglycoglycerolipid; Lipoteichoic acid; 1,2-Diacyl-3-alpha-D-glucosyl-sn-glycerol; alpha-Kojibiosyldiacylglycerol; UDP-6-sulfoquinovose; Sulfoquinovosyldiacylglycerol; Glycerophosphoglycoglycerolipid; Lipoteichoic acid; 1,2-Diacyl-3-O-[beta-D-galactosyl-(1->6)-beta-D-galactosyl]-sn-glycerol

Related pathways
  Glycolysis / Gluconeogenesis; Fatty acid degradation; Glycerophospholipid metabolism
